# Morphine addiction - Heterocephalus glaber (naked mole-rat)
KEGG pathway hgl05032
Organism: Heterocephalus glaber (naked mole-rat) (Eukaryotes > Animals > Mammals > Rodents)
The steps and any description are KEGG's general ones. This genome's genes are matched to them by orthology.
Class: Human Diseases > Substance dependence

Morphine is an alkaloid from the plant extracts of opium poppy. Although morphine is highly effective for the treatment of pain, it is also known to be intensely addictive. We now know that the most important brain-reward circuit involves dopamine (DA) -containing neurons in the ventral tegmental area (VTA) of the midbrain and their target areas in the limbic forebrain, in particular, the nucleus accumbens (NAc) and frontal regions of cerebral cortex. Morphine can cause indirect excitation of VTA dopamine neurons by reducing inhibitory synaptic transmission mediated by GABAergic neurons. The chronic use of morphine is characterized by adaptive changes in neurons and neuronal communication; such adaptations (e.g., 'superactivation' of adenylyl cyclase) must underlie altered behaviour associated with morphine dependence and withdrawal syndrome, as well as drug-induced craving and relapse to drug use.

## Interactions and regulation (reference wiring, genes placed by orthology)
* 4-Aminobutanoate activates Gabra5 group (Gabra5, Gabra3, Gabra4, Gabra1, Gabra6, Gabra2, Gabrb3, Gabrb1, Gabrb2, Gabrg3, Gabrg2, Gabrg1, Gabrd, Gabre, Gabrq, Gabrp, Gabrr3, Gabrr2, Gabrr1) and Gabbr1/Gabbr2.
* Gabbr1/Gabbr2 activates Gnai2 group (Gnai2, Gnai1, Gnai3, Gnao1, Gnb1, Gnb2, Gnb3, Gnb4, Gnb5, Gng2, Gng3, Gng4, Gng5, Gng7, Gng8, Gng10, Gng11, Gng12, Gng14, Gng13, Gngt1, Gngt2).
* Gnai2 group activates Kcnj6.
* Morphine sulfate (USP)/Morphine hydrochloride hydrate (JP19)/Morphine (BAN) activates Oprm1.
* Oprm1 activates Gnai2 group.
* Gnai2 group activates Kcnj3 group (Kcnj3, Kcnj6, Kcnj9, Kcnj5).
* Gnai2 group inhibits Adcy1 group (Adcy1, Adcy2, Adcy3, Adcy4, Adcy5, Adcy6, Adcy7, Adcy8, Adcy9) and Cacna1a/Cacna1b.
* Adcy1 group activates 3',5'-Cyclic AMP.
* 3',5'-Cyclic AMP activates Prkaca/Prkacb.
* Grk3 group (Grk3, Grk2, Grk6, Grk5, Grk4, 101720846 [GRK4_5_6]) activates Oprm1 by phosphorylation.
* Oprm1 activates Gnas/101705689 [GNAS].
* Gnai2 group activates Adcy1 group.
* Prkaca/Prkacb activates Gnai2 group by phosphorylation.
* Gnas/101705689 [GNAS] activates Adcy1 group.
* Dopamine activates Drd1.
* Drd1 activates Gnas/101705689 [GNAS].
* Arrb1/Arrb2 binds Oprm1.
* Prkca/Prkcb/Prkcg activates Adcy1 group.
* Prkca/Prkcb/Prkcg activates Gnai2 group by phosphorylation.
* Adenosine activates Adora1.

## Genes
* Grk3 (101708742): G protein-coupled receptor kinase 3 [K00910; EC 2.7.11.15]
* Grk2 (101708906): G protein-coupled receptor kinase 2 [K00910; EC 2.7.11.15]
* Prkca (101716044): protein kinase C alpha [K02677; EC 2.7.11.13]
* Drd1 (101720342): dopamine receptor D1 [K04144]
* Oprm1 (100897068): opioid receptor mu 1 [K04215]
* Adora1 (101704638): adenosine A1 receptor [K04265]
* Cacna1a (101725815): calcium voltage-gated channel subunit alpha1 A [K04344]
* Prkaca (101707235): protein kinase cAMP-activated catalytic subunit alpha [K04345; EC 2.7.11.11]
* Prkacb (101721558): protein kinase cAMP-activated catalytic subunit beta [K04345; EC 2.7.11.11]
* Gng12 (101725110): G protein subunit gamma 12 [K04347]
* Gng14 (110347195): guanine nucleotide-binding protein G(I)/G(S)/G(O) subunit gamma-12 [K04347]
* Arrb1 (101703451): arrestin beta 1 [K04439]
* Arrb2 (101709908): arrestin beta 2 [K04439]
* Gnao1 (101723580): G protein subunit alpha o1 [K04534]
* Gnb1 (101703108): G protein subunit beta 1 [K04536]
* Gnb2 (101711479): G protein subunit beta 2 [K04537]
* Gnb4 (101714761): G protein subunit beta 4 [K04538]
* Gnb5 (101698655): G protein subunit beta 5 [K04539]
* Gng3 (101726057): G protein subunit gamma 3 [K04540]
* Gng4 (101696772): G protein subunit gamma 4 [K04541]
* Gng5 (101718403): G protein subunit gamma 5 [K04542]
* Gng7 (101711281): G protein subunit gamma 7 [K04543]
* Gng8 (106007571): G protein subunit gamma 8 [K04544]
* Gng10 (106007577): guanine nucleotide-binding protein G(I)/G(S)/G(O) subunit gamma-10 [K04545]
* Gng11 (101721082): G protein subunit gamma 11 [K04546]
* Gng13 (101709292): G protein subunit gamma 13 [K04547]
* Gngt1 (101720513): G protein subunit gamma transducin 1 [K04548]
* Gngt2 (101721190): G protein subunit gamma transducin 2 [K04549]
* Gabbr1 (101719480): gamma-aminobutyric acid type B receptor subunit 1 [K04615]
* Gabbr2 (101719923): gamma-aminobutyric acid type B receptor subunit 2 [K04615]
* Gnai2 (101698645): G protein subunit alpha i2 [K04630]
* Gnai1 (101702965): G protein subunit alpha i1 [K04630]
* Gnai3 (101703043): G protein subunit alpha i3 [K04630]
* 101705689: guanine nucleotide-binding protein G(s) subunit alpha isoforms short [K04632]
* Gnas (101716905): GNAS complex locus [K04632]
* Cacna1b (101697609): calcium voltage-gated channel subunit alpha1 B [K04849]
* Kcnj3 (101718832): potassium voltage-gated channel subfamily J member 3 [K04997]
* Kcnj5 (101720856): potassium voltage-gated channel subfamily J member 5 [K04999]
* Kcnj6 (101719327): potassium voltage-gated channel subfamily J member 6 [K05000]
* Kcnj9 (101722613): potassium voltage-gated channel subfamily J member 9 [K05002]
* Gabra5 (101712275): gamma-aminobutyric acid type A receptor alpha5 subunit [K05175]
* Gabra3 (101714519): gamma-aminobutyric acid type A receptor alpha3 subunit [K05175]
* Gabra4 (101718327): gamma-aminobutyric acid type A receptor alpha4 subunit [K05175]
* Gabra1 (101719179): gamma-aminobutyric acid type A receptor alpha1 subunit [K05175]
* Gabra6 (101720123): gamma-aminobutyric acid type A receptor alpha6 subunit [K05175]
* Gabra2 (101720776): gamma-aminobutyric acid type A receptor alpha2 subunit [K05175]
* Gabrb3 (101711687): gamma-aminobutyric acid type A receptor beta3 subunit [K05181]
* Gabrb1 (101717539): gamma-aminobutyric acid type A receptor beta1 subunit [K05181]
* Gabrb2 (101721168): gamma-aminobutyric acid type A receptor beta2 subunit [K05181]
* Gabrd (101700143): gamma-aminobutyric acid type A receptor delta subunit [K05184]
* Gabre (101722562): gamma-aminobutyric acid type A receptor epsilon subunit [K05185]
* Gabrg3 (101712623): gamma-aminobutyric acid type A receptor gamma3 subunit [K05186]
* Gabrg2 (101718598): gamma-aminobutyric acid type A receptor gamma2 subunit [K05186]
* Gabrg1 (101721607): gamma-aminobutyric acid type A receptor gamma1 subunit [K05186]
* Gabrp (101703647): gamma-aminobutyric acid type A receptor pi subunit [K05189]
* Gabrr3 (101699269): gamma-aminobutyric acid type A receptor rho3 subunit [K05190]
* Gabrr2 (101724024): gamma-aminobutyric acid type A receptor rho2 subunit [K05190]
* Gabrr1 (101724728): gamma-aminobutyric acid type A receptor rho1 subunit [K05190]
* Gabrq (101714872): gamma-aminobutyric acid type A receptor theta subunit [K05192]
* Gnb3 (101718903): G protein subunit beta 3 [K07825]
* Gng2 (101719408): G protein subunit gamma 2 [K07826]
* Adcy1 (101711366): adenylate cyclase 1 [K08041; EC 4.6.1.1]
* Adcy2 (101718304): adenylate cyclase 2 [K08042; EC 4.6.1.1]
* Adcy3 (101713887): adenylate cyclase 3 [K08043; EC 4.6.1.1]
* Adcy4 (101719464): adenylate cyclase 4 [K08044; EC 4.6.1.1]
* Adcy5 (101702436): adenylate cyclase 5 [K08045; EC 4.6.1.1]
* Adcy6 (101698189): adenylate cyclase 6 [K08046; EC 4.6.1.1]
* Adcy7 (101712483): adenylate cyclase 7 [K08047; EC 4.6.1.1]
* Adcy8 (101698293): adenylate cyclase 8 [K08048; EC 4.6.1.1]
* Adcy9 (101714605): adenylate cyclase 9 [K08049; EC 4.6.1.1]
* Grk6 (101718249): G protein-coupled receptor kinase 6 [K08291; EC 2.7.11.16]
* Grk5 (101718850): G protein-coupled receptor kinase 5 [K08291; EC 2.7.11.16]
* Grk4 (101720649): G protein-coupled receptor kinase 4 [K08291; EC 2.7.11.16]
* 101720846: G protein-coupled receptor kinase 6-like [K08291; EC 2.7.11.16]
* Pde4c (101703048): phosphodiesterase 4C [K13293; EC 3.1.4.53]
* Pde4b (101703441): phosphodiesterase 4B [K13293; EC 3.1.4.53]
* 101715566: cAMP-specific 3',5'-cyclic phosphodiesterase 4D [K13293; EC 3.1.4.53]
* Pde4a (101717168): phosphodiesterase 4A [K13293; EC 3.1.4.53]
* Pde3b (101724440): phosphodiesterase 3B [K13296; EC 3.1.4.17]
* Pde11a (101700959): phosphodiesterase 11A [K13298; EC 3.1.4.17, 3.1.4.35]
* Pde1a (101712147): phosphodiesterase 1A [K13755; EC 3.1.4.17]
* Pde1c (101717015): phosphodiesterase 1C [K13755; EC 3.1.4.17]
* Pde1b (101718122): phosphodiesterase 1B [K13755; EC 3.1.4.17]
* Slc32a1 (101725145): solute carrier family 32 member 1 [K15015]
* Pde2a (101696343): phosphodiesterase 2A [K18283; EC 3.1.4.17]
* Pde7b (101716394): phosphodiesterase 7B [K18436; EC 3.1.4.53]
* Pde7a (101719453): phosphodiesterase 7A [K18436; EC 3.1.4.53]
* Pde8a (101697131): phosphodiesterase 8A [K18437; EC 3.1.4.53]
* Pde8b (101712263): phosphodiesterase 8B [K18437; EC 3.1.4.53]
* Pde10a (101711466): phosphodiesterase 10A [K18438; EC 3.1.4.17, 3.1.4.35]
* Pde3a (101704787): phosphodiesterase 3A [K19021; EC 3.1.4.17]
* Prkcb (101722702): protein kinase C beta [K19662; EC 2.7.11.13]
* Prkcg (101698346): protein kinase C gamma [K19663; EC 2.7.11.13]
